Organism: Arabidopsis thaliana
Source: MapMan bin assignment (MapMan store resource 532)

Genes assigned to this bin (1):
- PMS1 (DNA mismatch repair protein)

MapMan bin: DNA damage response > mismatch repair (MMR) > MLH1-PMS1 heterodimer > component PMS1
Identifier: 14.7.2.2
Parent bin: DNA damage response > mismatch repair (MMR) > MLH1-PMS1 heterodimer
